Pathway: Arginine and proline metabolism - Apilactobacillus apisilvae
KEGG pathway aapi00330
Organism: Apilactobacillus apisilvae (Prokaryotes > Bacteria > Bacilli > Apilactobacillus)
The steps and any description are KEGG's general ones. This genome's genes are matched to them by orthology.
Class: Metabolism > Amino acid metabolism

## Reactions
* Putrescine => N-Acetylputrescine. Acetyl-CoA + Putrescine <=> CoA + N-Acetylputrescine (R01154, EC 2.3.1.57). Catalysed by diamine N-acetyltransferase: MOO46_06455.
* Peptide => L-Proline. Peptide + H2O <=> L-Proline + Peptide (R00135, EC 3.4.11.5). Catalysed by proline iminopeptidase: MOO46_03840.
